Riboflavin/FAD biosynthesis in Pseudooceanicola algae Lw-13e

Genome GCF_003590145.2 (Alphaproteobacteria); 8 of 12 orthologous groups present.

- ribA, GTP cyclohydrolase II (COG0807; EC 3.5.4.25): PSAL_RS06560 (WP_119840738.1, 376 aa), PSAL_RS14300 (WP_119839249.1, 363 aa)
  GTP + 4 H2O = 2,5-diamino-6-hydroxy-4-(5-phosphoribosylamino)-pyrimidine + formate + 2 phosphate + 3 H(+)
- ArfB, 2-amino-5-formylamino-6-ribosylaminopyrimidin-4-one 5'-monophosphate deformylase (COG1402; EC 3.5.1.102): PSAL_RS17935 (WP_119840505.1, 262 aa)
  2-amino-5-formylamino-6-(5-phospho-D-ribosylamino)pyrimidin-4(3H)-one + H2O = 2,5-diamino-6-(1-D-ribosylamino)pyrimidin-4(3H)-one 5'-phosphate + formate + H(+)
- RibD1, Diaminohydroxyphosphoribosylaminopyrimidine deaminase (COG0117; EC 3.5.4.26): PSAL_RS06590 (WP_269212604.1, 371 aa)
  2,5-diamino-6-hydroxy-4-(5-phosphoribosylamino)-pyrimidine + H2O + H(+) = 5-amino-6-(5-phospho-D-ribosylamino)uracil + NH4(+)
- RibD2, 5-amino-6-(5-phosphoribosylamino)uracil reductase (COG1985; EC 1.1.1.193): PSAL_RS06590 (WP_269212604.1, 371 aa)
  5-amino-6-(5-phospho-D-ribitylamino)uracil + NADP(+) = 5-amino-6-(5-phospho-D-ribosylamino)uracil + NADPH + H(+)
- RibB, 3,4-dihydroxy-2-butanone 4-phosphate synthase (COG0108; EC 4.1.99.12): PSAL_RS06560 (WP_119840738.1, 376 aa)
  D-ribulose 5-phosphate = (2S)-2-hydroxy-3-oxobutyl phosphate + formate + H(+)
- RibE, 6,7-dimethyl-8-ribityllumazine synthase (COG0054; EC 2.5.1.78): PSAL_RS06555 (WP_119840699.1, 180 aa)
  (2S)-2-hydroxy-3-oxobutyl phosphate + 5-amino-6-(D-ribitylamino)uracil = 6,7-dimethyl-8-(1-D-ribityl)lumazine + phosphate + 2 H2O + H(+)
- RibC, Riboflavin synthase (COG0307; EC 2.5.1.9): PSAL_RS06570 (WP_119840701.1, 196 aa)
  2 6,7-dimethyl-8-(1-D-ribityl)lumazine + H(+) = 5-amino-6-(D-ribitylamino)uracil + riboflavin
- RibF1, FAD synthase (COG0196; EC 2.7.7.2): PSAL_RS08110 (WP_119838920.1, 312 aa)
  FMN + ATP + H(+) = FAD + diphosphate
Not found in this genome: gch3 (COG2429), RibCA (COG1731), RifK (COG1339), RibL (COG0615)
